Organism: Pisum sativum

Inferred computationally, by protein orthology, from the curated rice pathway; names of forms and residue numbers follow that pathway's proteins.

Steps in order:

Step 1. Phenylalanine ammonia-lyase
L-Phe -> NH3 + trans-cinnamate
Compartment: cytosol
Catalyst: Homologues of phenylalanine ammonia-lyase (LOC_OS04G43760.1), phenylalanine ammonia-lyase activity (EC 4.3.1.24)
Where:
  L-Phe = L-phenylalanine zwitterion
  trans-cinnamate = trans-cinnamic acid
  Homologues of phenylalanine ammonia-lyase (LOC_OS04G43760.1) = any of Psat6g182520, Psat3g023040, Psat3g072160, Psat2g001960, Psat3g040960, Psat0s4534g0080, Psat3g041080, Psat3g023120, Psat6g072360, Psat1g046920
Follows, from another pathway: aromatic amino acid transferase
Leads to: step 2

Step 2. Trans-cinnamate 4-monooxygenase
trans-cinnamate + O2 + NADPH + H+ -> H2O + NADP+ + 4-coumarate
Compartment: cytosol
Catalyst: Psat2g050720, trans-cinnamate 4-monooxygenase activity (EC 1.14.14.91)
Where:
  4-coumarate = trans-4-coumaric acid

Genes (11): Psat0s4534g0080, Psat1g046920, Psat2g001960, Psat2g050720, Psat3g023040, Psat3g023120, Psat3g040960, Psat3g041080, Psat3g072160, Psat6g072360, Psat6g182520

These steps make up the pathway: Phenylpropanoid biosynthesis, initial reactions
Plant Reactome R-PSA-1119582; GO: coumarin biosynthetic process (GO:0009805)

Part of: Secondary metabolism